Carbohydrate-active enzymes of one genome, by CAZy family (locus or protein name [GenBank protein]).
Glycoside Hydrolases (GH) in 65 proteins; GlycosylTransferases (GT) in 51 proteins; Polysaccharide Lyases (PL) in 4 proteins; Carbohydrate Esterases (CE) in 4 proteins; Auxiliary Activitys (AA) in 1 proteins; Carbohydrate-Binding Modules (CBM) in 15 proteins

GH1
  N8R31_18390 [WWB34828.1]
  N8R31_18600 [WWB34867.1]
  N8R31_17985 [WWB34754.1]
  N8R31_16395 [WWB34466.1]
  N8R31_00185 [WWB35695.1]
  N8R31_15210 (AscB) [WWB34245.1]
GH1+GT4
  N8R31_10855 [WWB37676.1]
GH2
  N8R31_05190 [WWB36621.1]
  N8R31_12040 [WWB33666.1]
  N8R31_24320 (LacZ) [WWB38188.1]
GH3
  N8R31_08565 (NagZ) [WWB37244.1]
  N8R31_15165 (BglX) [WWB34237.1]
GH4
  N8R31_09000 [WWB37328.1]
  N8R31_16565 [WWB34498.1]
GH8
  N8R31_19615 [WWB35046.1]
GH13
  N8R31_14380 (AmyA) [WWB34092.1]
  N8R31_10905 (TreY) [WWB37686.1]
  N8R31_12455 [WWB33743.1]
  N8R31_02260 (TreC) [WWB36077.1]
  N8R31_23020 [WWB37967.1]
  N8R31_00755 [WWB35804.1]
GH15
  N8R31_11850 [WWB33631.1]
GH18+CBM5+CBM5
  N8R31_07235 [WWB36999.1]
GH19
  N8R31_10290 [WWB37568.1]
GH20
  N8R31_02280 [WWB36080.1]
GH23
  N8R31_03175 (SltY) [WWB36245.1]
  N8R31_07240 (IagB) [WWB37000.1]
  N8R31_16700 (MltF) [WWB34525.1]
  N8R31_18840 (MltC) [WWB37922.1]
  N8R31_13295 (EmtA) [WWB33897.1]
GH23+CBM50+CBM50
  N8R31_04165 (MltD) [WWB36429.1]
GH24
  N8R31_13845 [WWB37877.1]
  N8R31_17140 [WWB34599.1]
GH31
  N8R31_00410 (YicI) [WWB35738.1]
  N8R31_22620 [WWB35597.1]
GH32
  N8R31_23920 [WWB38120.1]
GH33
  N8R31_10625 [WWB37633.1]
GH36
  N8R31_22480 [WWB35571.1]
GH37
  N8R31_21615 [WWB35421.1]
GH38
  N8R31_06305 (MngB) [WWB36828.1]
GH42
  N8R31_13095 [WWB33861.1]
GH43
  N8R31_03700 [WWB36346.1]
GH43+CBM91
  N8R31_07745 [WWB37097.1]
  N8R31_02330 [WWB36090.1]
GH65
  N8R31_12420 [WWB33736.1]
GH73
  N8R31_08430 (FlgJ) [WWB37218.1]
  N8R31_00760 [WWB35805.1]
GH77
  N8R31_21180 (MalQ) [WWB35337.1]
GH88
  N8R31_19295 [WWB34986.1]
GH102
  N8R31_18260 (MltA) [WWB34805.1]
GH103
  N8R31_17930 (MltB) [WWB34744.1]
GH105
  N8R31_14000 [WWB34025.1]
  N8R31_08045 [WWB37151.1]
GH127
  N8R31_00730 [WWB37957.1]
GH154
  N8R31_19305 [WWB34988.1]
GH186
  N8R31_08275 (MdoG) [WWB37188.1]
  N8R31_11570 [WWB33579.1]
GHnc
  N8R31_23680 [WWB38072.1]
  N8R31_08515 (YceG) [WWB37235.1]
GT1
  N8R31_18125 [WWB34781.1]
GT2
  N8R31_21485 [WWB35395.1]
  N8R31_02840 [WWB36183.1]
  N8R31_00545 [WWB35764.1]
  N8R31_14740 [WWB34157.1]
  N8R31_01615 [WWB35957.1]
  N8R31_00525 [WWB35760.1]
  N8R31_09960 (PgaC) [WWB37506.1]
  N8R31_08280 (MdoH) [WWB37189.1]
  N8R31_19635 (BcsA) [WWB35050.1]
  N8R31_00595 [WWB35774.1]
  N8R31_14745 [WWB37887.1]
  N8R31_12010 [WWB33661.1]
  N8R31_14835 (WcaE) [WWB34174.1]
  N8R31_14855 (WcaA) [WWB34177.1]
GT2+GT4
  N8R31_14355 [WWB34088.1]
GT4
  N8R31_14810 (WcaI) [WWB34169.1]
  N8R31_00560 [WWB35767.1]
  N8R31_14735 [WWB34156.1]
  N8R31_00555 [WWB35766.1]
  N8R31_01625 [WWB35959.1]
  N8R31_01620 [WWB35958.1]
  N8R31_14780 (WcaL) [WWB34164.1]
  N8R31_14725 [WWB34154.1]
GT4+GT4
  N8R31_02865 [WWB36188.1]
GT5
  N8R31_21220 (GlgA) [WWB37939.1]
GT9
  N8R31_00575 (RfaF) [WWB35770.1]
  N8R31_00570 (RfaC) [WWB35769.1]
  N8R31_00565 (RfaQ) [WWB35768.1]
GT19
  N8R31_04015 (LpxB) [WWB36405.1]
GT20
  N8R31_14120 (OtsA) [WWB34047.1]
GT26
  N8R31_21965 (RffM) [WWB35478.1]
GT28
  N8R31_03600 (MurG) [WWB36326.1]
GT30
  N8R31_00530 (WaaA) [WWB35761.1]
GT32
  N8R31_14390 [WWB34094.1]
GT35
  N8R31_21185 (MalP) [WWB35338.1]
  N8R31_21215 (GlgP) [WWB35344.1]
GT51
  N8R31_20220 (MtgA) [WWB37932.1]
  N8R31_16550 (PbpC) [WWB37901.1]
  N8R31_03860 (MrcB) [WWB36374.1]
  N8R31_21085 (MrcA) [WWB35318.1]
GT56
  N8R31_21975 [WWB35480.1]
GT107+GT107
  N8R31_02810 [WWB36177.1]
GT119
  N8R31_03595 (FtsW) [WWB36325.1]
  N8R31_05960 (MrdB) [WWB36770.1]
GT120
  N8R31_21970 (WzyE) [WWB35479.1]
GTnc
  N8R31_14845 (WcaC) [WWB34176.1]
  N8R31_02835 [WWB36182.1]
  N8R31_02845 [WWB36184.1]
PL5
  N8R31_10925 [WWB37690.1]
PL9
  N8R31_22860 [WWB35639.1]
PL22
  N8R31_18445 [WWB34839.1]
  N8R31_18465 [WWB34842.1]
CE4+GH153
  N8R31_09955 (PgaB) [WWB37505.1]
CE8
  N8R31_06480 [WWB36855.1]
CE9
  N8R31_06110 (NagA) [WWB36792.1]
CE11
  N8R31_03630 (LpxC) [WWB36332.1]
AA10+CBM73
  N8R31_02285 (GbpA) [WWB36081.1]
CBM34+GH13
  N8R31_04890 (MalZ) [WWB36562.1]
CBM48+GH13
  N8R31_10900 (GlgX) [WWB37685.1]
  N8R31_21230 (GlgX) [WWB35346.1]
  N8R31_21235 (GlgB) [WWB35347.1]
  N8R31_10910 (TreZ) [WWB37687.1]
CBM50
  N8R31_19285 (LysM) [WWB34984.1]
  N8R31_13640 (MepM) [WWB33961.1]
  N8R31_18530 (ActS) [WWB34854.1]
  N8R31_18035 (NlpD) [WWB34763.1]
CBM96
  N8R31_15450 [WWB34291.1]

The entry described above is Leclercia adecarboxylata QDSM01.